Nonsense Mediated Decay (NMD) independent of the Exon Junction Complex (EJC)

Organism: Gallus gallus
Source: Reactome R-GGA-975956

Inferred computationally, by protein orthology, from the curated human pathway; names of forms and residue numbers follow that pathway's proteins.

Part of: Nonsense-Mediated Decay (NMD)

References, PMID: 19359157, 19859661, 18447580, 18447585, 20795950, 17671086, 17352659, 17531985, 18256688

Steps:

Step 1: Formation of UPF1:eRF3 complex on mRNA with a premature termination codon and no Exon Junction Complex
Equation: Translated mRNA Complex with Premature Termination Codon Not Preceding Exon Junction + UPF1 -> UPF1:eRF3 Complex on Translated mRNA
Takes place in: cytosol
Where:
  Translated mRNA Complex with Premature Termination Codon Not Preceding Exon Junction = complex of ETF1, 80S ribosome, Ghost homologue of tRNA, eRF3:GDP, mRNA Complex with a Premature Termination Codon Not Preceding an Exon Junction
  80S ribosome = complex of 60S ribosomal complex, 40S ribosomal complex
  60S ribosomal complex = complex of RPL12, Ghost homologue of RPL10,RPL10L, RPL9, RPL35A, RPL29, RPL13, RPL22,RPL22L1, RPL18A, RPL8, Ghost homologue of RPL37A, RPL27, Ghost homologue of 5S rRNA, RPL27A(2-148), RPLP2, RPL30, RPL24, Ghost homologue of 5.8S rRNA, RPL15, RPL10A, Homologues of RPL7, RPL39, Ghost homologue of RPL13A, RPL32, Ghost homologue of RPL23A, RPL35, RPLP0, RPL36, RPL38, RPL36A,RPL36AL, Ghost homologue of RPL18, RPL21, Ghost homologue of 28S rRNA, RPL4, Ghost homologue of RPL28, RPL11, RPL19, Ghost homologue of RPL41, Ghost homologue of RPLP1, RPL6, RPL26L1, RPL5, RPL3,RPL3L, RPS27A(77-128), RPL31, RPL34, Homologues of RPL17, RPL23, RPL37, RPL7A, RPL14
  RPL22,RPL22L1 = any of RPL22, RPL22L1
  Homologues of RPL7 = any of RPL7
  RPL36A,RPL36AL = any of RPL36A, RPL36AL
  RPL3,RPL3L = any of RPL3, RPL3L
  Homologues of RPL17 = any of RPL17 (LOC107049046), LOC107055485
  40S ribosomal complex = complex of RPS12, RPS15, RPS28, RPS2(1-293), Ghost homologue of RPS25, Ghost homologue of RPS3A, RPS16, Ghost homologue of RPS18, RPS3, RPS20, Ghost homologue of RPS19, RPS29, Ghost homologue of RPS5, Ghost homologue of RPS9, Ghost homologue of 18S rRNA, RPS23, RPS7, RPS4Y1, RPS26, Ghost homologue of RPS11, RPS13, RPS8, RPSA, RPS17, RPS6, RPS14 (RCJMB04_32i2), RPS15A, RPS27,RPS27L, RPS24, Ghost homologue of FAU, Ghost homologue of RPS21, UBA52(77-156), RPS10
  RPS27,RPS27L = any of RPS27, RPS27L
  eRF3:GDP = complex of GSPT2, GDP
  mRNA Complex with a Premature Termination Codon Not Preceding an Exon Junction = complex of Cap Binding Complex (CBC), EIF4G1, mRNA with premature termination codon not preceding exon junction, PABPC1
  Cap Binding Complex (CBC) = complex of NCBP1, NCBP2
  UPF1:eRF3 Complex on Translated mRNA = complex of Translated mRNA Complex with Premature Termination Codon Not Preceding Exon Junction, UPF1
References, PMID: 18447580, 18447585, 18230761, 16622410, 21029861, 18256688

Participating genes (73): EIF4G1, ETF1, GSPT2, LOC107049046, LOC107055485, NCBP1, NCBP2, PABPC1, RCJMB04_32i2, RPL10A, RPL11, RPL12, RPL13, RPL14, RPL15, RPL18A, RPL19, RPL21, RPL22, RPL22L1, RPL23, RPL24, RPL26L1, RPL27, RPL27A, RPL29, RPL3, RPL30, RPL31, RPL32, RPL34, RPL35, RPL35A, RPL36, RPL36A, RPL37, RPL38, RPL39, RPL3L, RPL4, RPL5, RPL6, RPL7, RPL7A, RPL8, RPL9, RPLP0, RPLP2, RPS10, RPS12, RPS13, RPS15, RPS15A, RPS16, RPS17, RPS2, RPS20, RPS23, RPS24, RPS26, RPS27, RPS27A, RPS27L, RPS28, RPS29, RPS3, RPS4Y1, RPS6, RPS7, RPS8, RPSA, UBA52, UPF1